DTTP biosynthesis in Aquitalea palustris

Class: Pyrimidine metabolism. Proteins placed by automatic annotation (unreviewed entries).

Member: thymidylate synthase (EC 2.1.1.45). Genes: thyA (EAY64_08085, A0A454JJM2)
  dUMP + (6R)-5,10-methylene-5,6,7,8-tetrahydrofolate = 7,8-dihydrofolate + dTMP [RHEA:12104]
